KEGG_U3_SMALL_NUCLEOLAR_RIBONUCLEOPROTEIN_PROTEIN_IMP4
Populus trichocarpa, PlantGSEA

U3 small nucleolar ribonucleoprotein protein IMP4

Genes (2):
Potri.003G201100 Potri.001G024500
